Organism: Sporosarcina pasteurii. Proteins placed by automatic annotation (unreviewed entries).

Member: coproporphyrinogen III oxidase (coproporphyrin-forming) (EC 1.3.3.15). Genes: hemY_2 (NCTC4822_00756, A0A380BDN9), hemY_1 (NCTC4822_00627, A0A380BF80)
  coproporphyrinogen III + 3 O2 = coproporphyrin III + 3 H2O2 [RHEA:43436]
Member: coproporphyrin ferrochelatase (EC 4.99.1.9). Genes: hemH (NCTC4822_00755, A0A380BFR0)
  Fe-coproporphyrin III + 2 H(+) = coproporphyrin III + Fe(2+) [RHEA:49572]

Pathway: protoheme biosynthesis (porphyrin-containing compound metabolism) in Sporosarcina pasteurii.
